Cytoskeleton organisation > microtubular network > Kinesin microtubule-based motor protein activities > motor protein (Kinesin-14)
Cardamine hirsuta, MapMan bin assignment (PLAZA 5.0)

Identifier: 20.1.3.12
Parent bin: Cytoskeleton organisation > microtubular network > Kinesin microtubule-based motor protein activities

Genes assigned to this bin (19):
- CARHR202820
- CARHR267980
- CARHR279440
- CARHR186110
- CARHR019010
- CARHR113830
- CARHR151450
- CARHR142900
- CARHR065110
- CARHR252360
- CARHR053030
- CARHR084790
- CARHR045250
- CARHR185750
- CARHR009100
- CARHR186460
- CARHR066960
- CARHR047700
- CARHR227850
